Arginine biosynthesis - Halarchaeum sp. CBA1220
KEGG pathway halr00220
Organism: Halarchaeum sp. CBA1220 (Prokaryotes > Archaea > Methanobacteriota > Halarchaeum)
Projected from a reference pathway through KEGG orthologs, so not all of it need apply to this organism.
Class: Metabolism > Amino acid metabolism

[Ornithine biosynthesis, mediated by LysW, glutamate => ornithine (module M00763, complete in this genome)]
1. L-Glutamate => LysW-L-glutamate. L-Glutamate + alpha-Aminoadipate carrier protein LysW + ATP <=> LysW-L-glutamate + ADP + Orthophosphate (R10929, EC 6.3.2.60). Catalysed by glutamate---[amino group carrier protein] ligase: lysX (EFA46_004295), lysX (EFA46_005465).
2. LysW-L-glutamate => LysW-L-glutamyl 5-phosphate. LysW-L-glutamate + ATP <=> LysW-L-glutamyl 5-phosphate + ADP (R10930, EC 2.7.2.19). Catalysed by [amino group carrier protein]-L-2-aminoadipate/L-glutamate 6-kinase: EFA46_005460.
3. LysW-L-glutamyl 5-phosphate => LysW-L-glutamate 5-semialdehyde. LysW-L-glutamyl 5-phosphate + NADPH + H+ <=> LysW-L-glutamate 5-semialdehyde + NADP+ + Orthophosphate (R10931, EC 1.2.1.106). Catalysed by [amino group carrier protein]-6-phospho-L-2-aminoadipate/5-phospho-L-glutamate reductase: EFA46_004290.
4. LysW-L-glutamate 5-semialdehyde => LysW-L-ornithine. LysW-L-glutamate 5-semialdehyde + L-Glutamate <=> LysW-L-ornithine + 2-Oxoglutarate (R10932, EC 2.6.1.-). Catalysed by [amino-group carrier protein]-gamma-(L-lysyl/L-ornithyl)-L-glutamate aminotransferase: EFA46_004285.
5. LysW-L-ornithine => L-Ornithine. LysW-L-ornithine + H2O <=> L-Ornithine + alpha-Aminoadipate carrier protein LysW (R10933, EC 3.5.1.132). Catalysed by [amino group carrier protein]-lysine/ornithine hydrolase: EFA46_004280.

[Arginine biosynthesis, ornithine => arginine (module M00844, complete in this genome)]
1. Carbamoyl phosphate + L-Ornithine => L-Citrulline. Carbamoyl phosphate + L-Ornithine <=> Orthophosphate + L-Citrulline (R01398, EC 2.1.3.3). Catalysed by ornithine carbamoyltransferase: argF (EFA46_004275).
2. L-Citrulline + L-Aspartate => N-(L-Arginino)succinate. ATP + L-Citrulline + L-Aspartate <=> AMP + Diphosphate + N-(L-Arginino)succinate (R01954, EC 6.3.4.5). Catalysed by argininosuccinate synthase: EFA46_004310.
3. N-(L-Arginino)succinate => L-Arginine + Fumarate. N-(L-Arginino)succinate <=> Fumarate + L-Arginine (R01086, EC 4.3.2.1). Catalysed by argininosuccinate lyase: argH (EFA46_004305).

[Ornithine-ammonia cycle (module M00978, partly present)]
1. Ammonia => L-Glutamine. ATP + L-Glutamate + Ammonia <=> ADP + Orthophosphate + L-Glutamine (R00253, EC 6.3.1.2). Catalysed by glutamine synthetase: glnA (EFA46_002840).
2. L-Glutamine => Carbamoyl phosphate. 2 ATP + L-Glutamine + HCO3- + H2O <=> 2 ADP + Orthophosphate + L-Glutamate + Carbamoyl phosphate (R00575, EC 6.3.5.5). Catalysed by carbamoyl-phosphate synthase large subunit: carB (EFA46_000850); carbamoyl-phosphate synthase small subunit: carA (EFA46_000830).
3. Carbamoyl phosphate => L-Citrulline. Reaction R01398 (argF), as in step 1 of module M00844.
4. L-Citrulline => N-(L-Arginino)succinate. Reaction R01954 (EFA46_004310), as in step 2 of module M00844.
5. N-(L-Arginino)succinate => L-Arginine. Reaction R01086 (argH), as in step 3 of module M00844.
6. L-Arginine => CO2 + Ammonia. Reaction R13308. No gene is listed for this step.

[Further reactions]
N-Acetyl-L-citrulline => L-Citrulline. N-Acetyl-L-citrulline + H2O <=> Acetate + L-Citrulline (R09107, EC 3.5.1.16). Catalysed by acetylornithine deacetylase: EFA46_004860.
N-Acetylornithine => L-Ornithine. N-Acetylornithine + H2O <=> Acetate + L-Ornithine (R00669, EC 3.5.1.16). Catalysed by acetylornithine deacetylase: EFA46_004860.
L-Arginine => L-Ornithine + Urea. L-Arginine + H2O <=> L-Ornithine + Urea (R00551, EC 3.5.3.1). Catalysed by arginase: rocF (EFA46_009550).
L-Glutamate <=> Ammonia. L-Glutamate + NAD+ + H2O <=> 2-Oxoglutarate + Ammonia + NADH + H+ (R00243, EC 1.4.1.3). Catalysed by glutamate dehydrogenase (NAD(P)+): EFA46_008035.
Ammonia <=> Carbamoyl phosphate. ATP + Ammonia + HCO3- <=> ADP + Carbamoyl phosphate + H2O (R00150, EC 2.7.2.2). Catalysed by carbamate kinase: EFA46_011930.
L-Glutamate <=> Ammonia. L-Glutamate + NADP+ + H2O <=> 2-Oxoglutarate + Ammonia + NADPH + H+ (R00248, EC 1.4.1.3). Catalysed by glutamate dehydrogenase (NAD(P)+): EFA46_008035.
L-Glutamine => Ammonia. L-Glutamine + H2O <=> L-Glutamate + Ammonia (R00256, EC 3.5.1.2, 6.3.5.5). Catalysed by carbamoyl-phosphate synthase large subunit: carB; carbamoyl-phosphate synthase small subunit: carA; phosphoribosylformylglycinamidine synthase subunit PurQ / glutaminase: purQ (EFA46_002175).
Urea => Ammonia + HCO3-. Urea + 2 H2O <=> HCO3- + 2 Ammonia (R13420, EC 3.5.1.5). Catalysed by urease subunit alpha: ureC (EFA46_013195); urease subunit beta: EFA46_013200; urease subunit gamma: EFA46_013190.
2-Oxoglutarate => L-Glutamate. L-Aspartate + 2-Oxoglutarate <=> Oxaloacetate + L-Glutamate (R00355, EC 2.6.1.1). Catalysed by aspartate aminotransferase: EFA46_007015, EFA46_007950.

[Other genes on the map]
lysW (EFA46_004300): lysine biosynthesis protein LysW [K05826]
lysW (EFA46_005470): lysine biosynthesis protein LysW [K05826]

[Modules complete in this genome]
Ornithine biosynthesis, mediated by LysW, glutamate => ornithine (M00763)
Arginine biosynthesis, ornithine => arginine (M00844)
